Pathway: Sulfur relay system - Streptomyces antimycoticus
KEGG pathway sant04122
Organism: Streptomyces antimycoticus (Prokaryotes > Bacteria > Actinomycetota > Streptomyces)
Derived from the reference map by orthology, which does not show that the pathway is active here.
Only part of this genome's gene assignments is listed here.
Class: Genetic Information Processing > Folding, sorting and degradation

## Interactions and regulation (reference wiring, genes placed by orthology)
QR300_14160 [iscS]/QR300_31135 [iscS] activates QR300_12555 [TST]/QR300_20095 [TST].
QR300_20080 [moaD] binds moeZ.
QR300_20080 [moaD] activates QR300_15890 [MOCS2B].
QR300_14160 [iscS]/QR300_31135 [iscS] activates moeZ.

## Genes
mnmA (QR300_14140): tRNA 2-thiouridine(34) synthase MnmA [K00566; EC 2.8.1.13]
QR300_12555: sulfurtransferase [K01011; EC 2.8.1.1, 2.8.1.2]
QR300_20095: sulfurtransferase [K01011; EC 2.8.1.1, 2.8.1.2]
thiS (QR300_31360): sulfur carrier protein [K03154]
QR300_15890: molybdenum cofactor biosynthesis protein MoaE [K03635; EC 2.8.1.12]
QR300_20080: MoaD/ThiS family protein [K03636]
moaC (QR300_17795): cyclic pyranopterin monophosphate synthase MoaC [K03637; EC 4.6.1.17]
moaA (QR300_32740): GTP 3',8-cyclase MoaA [K03639; EC 4.1.99.22]
QR300_14160: cysteine desulfurase family protein [K04487; EC 2.8.1.7]
QR300_31135: aminotransferase class V-fold PLP-dependent enzyme [K04487; EC 2.8.1.7]
QR300_26565: M67 family metallopeptidase [K21140; EC 3.13.1.6]
moeZ (QR300_16005): adenylyltransferase/sulfurtransferase MoeZ [K21147; EC 2.7.7.80, 2.7.7.-, 2.8.1.11, 2.8.1.-]
QR300_26575: cysteine synthase [K21148; EC 2.5.1.113]
